Organism: Lactuca sativa
Source: LettuceCyc enzyme list, placed on PMN pathways by enzyme name (computationally predicted pathway/genome database)

Steps:
1. S-adenosyl-L-methionine + 5-amino-1-(5-phospho-β-D-ribosyl)imidazole => 4-amino-2-methyl-5-(phosphooxymethyl)pyrimidine + 5'-deoxyadenosine + L-methionine + formate + carbon monoxide + 3 H+ (EC 4.1.99.17)
   enzyme: phosphomethylpyrimidine synthase, encoded by LSAT_1_V5_GN_5_158421
2. 4-amino-2-methyl-5-(phosphooxymethyl)pyrimidine + ATP => 4-amino-2-methyl-5-(diphosphooxymethyl)pyrimidine + ADP (EC 2.7.4.7)
   enzyme: phosphomethylpyrimidine kinase, encoded by LSAT_1_V5_GN_7_79100

Genes (2): LSAT_1_V5_GN_5_158421, LSAT_1_V5_GN_7_79100

Pathway name: 4-amino-2-methyl-5-diphosphomethylpyrimidine biosynthesis

Identifier: PWY-6890
Synonyms: HMP-PP biosynthesis
Pathway class: 4-amino-2-methyl-5-diphosphomethylpyrimidine biosynthesis
Part of: superpathway of thiamine diphosphate biosynthesis III (eukaryotes)
Linked pathways: 5-amino-1-(5-phospho-β-D-ribosyl)imidazole -> 5-Aminoimidazole Ribonucleotide Biosynthesis; 4-amino-2-methyl-5-(diphosphooxymethyl)pyrimidine -> thiamine diphosphate biosynthesis I (E. coli); 5-amino-1-(5-phospho-β-D-ribosyl)imidazole -> 5-aminoimidazole ribonucleotide biosynthesis I -> 5-aminoimidazole ribonucleotide biosynthesis II; 4-amino-2-methyl-5-(diphosphooxymethyl)pyrimidine -> thiamine diphosphate biosynthesis I (E. coli)
Evidence in the reference record: experimental

Summary (from the reference record of this pathway):
General Background Thiamin diphosphate, also known as vitamin B1, is known to play a fundamental role in energy metabolism. It is an essential cofactor for a variety of enzymes such as transketolase, pyruvate dehydrogenase, pyruvate decarboxylase, and α-ketoglutarate dehydrogenase [PMID 15326535]. Its discovery followed from the original early research on the anti-beriberi factor found in rice bran. Beriberi, a neurological disease, was particularly prevalent in Asia, where the refining of rice resulted in the removal of the thiamin-containing husk. Thiamin is synthesized de novo by microorganisms, plants and some lower eukaryotes (e.g. Plasmodium), but not by higher eukaryotes, which must obtain it through their diet. Thiamin biosynthesis is composed of the separate formation of the pyrimidine and thiazole moieties, which are subsequently coupled to form thiamine phosphate (see for example thiamine diphosphate biosynthesis II (Bacillus)). About This Pathway This pathway describes the synthesis of the pyrimidine moiety of thiamin. Starting with 5-amino-1-(5-phospho-β-D-ribosyl)imidazole, an intermdiate in purine biosynthesis, two enzymatic steps, catalyzed by ThiC and ThiD, produce 4-amino-2-methyl-5-(diphosphomethyl)pyrimidine. The first reaction is one of the most complicated rearrangement reactions known. The ThiC enzyme belongs to the radical SAM family, all members of which utilize S-adenosyl-L-methionine (SAM) to generate an 5'-deoxyadenosyl radical that in turn serves as an oxidant for a wide variety of enzymatic reactions [PMID 18953358]. The first stage of catalysis is the reduction of SAM to produce L-methionine and a 5-deoxyadenosyl radical, which is generated at the active site. The radical reacts directly with the substrate to catalyze a complex rearrangement reaction that includes two iterative hydrogen atom abstractions (which necessitates the regeneration of the radical following the first abstraction). C1' and C3' of the substrate, which are not inorporated into the product, are converted to formate and carbon monoxide, respectively [PMID 20886485]. The second enzyme, ThiD, is a simple kinase. It is a bifunctional enzyme, and can also phosphorylate 4-amino-2-methyl-5-pyrimidinemethanol, as a part of a thiamin salvage pathway (see thiamine salvage II) [PMID 14973012].
